Molybdopterin biosynthesis in Streptomyces yokosukanensis

Class: Cofactor biosynthesis. Proteins placed by automatic annotation (unreviewed entries).

Member: molybdopterin molybdotransferase (EC 2.10.1.1). Genes: AQI95_11920 (A0A101P8T3), AQI95_01405 (A0A101PF76), AQI95_04335 (A0A124HHA8)
  adenylyl-molybdopterin + molybdate = Mo-molybdopterin + AMP + H(+) [RHEA:35047]
Member: GTP 3',8-cyclase (EC 4.1.99.22). Genes: moaA (AQI95_22090, A0A101P386)
  GTP + AH2 + S-adenosyl-L-methionine = (8S)-3',8-cyclo-7,8-dihydroguanosine 5'-triphosphate + 5'-deoxyadenosine + L-methionine + A + H(+) [RHEA:49576]
Member: cyclic pyranopterin monophosphate synthase (EC 4.6.1.17). Genes: moaC (AQI95_11925, A0A101P8U9)
  (8S)-3',8-cyclo-7,8-dihydroguanosine 5'-triphosphate = cyclic pyranopterin phosphate + diphosphate [RHEA:49580]
Other members. Genes: AQI95_11930 (A0A101P8T2)
